C5-Branched dibasic acid metabolism in Pseudomonas ceruminis
Subsystem of 2740516.4 (emmamglass/ProbioticsAndWomensHealth), a genome-scale metabolic model of Pseudomonas ceruminis. It holds 6 reactions and 9 genes.
The model file names no subsystems; reactions are grouped by the subsystem or pathway that their identifiers have in BiGG, VMH, KEGG or MetaCyc, so a group may be only a fragment of its pathway.
Identifiers like frp:AX769_07395 are KEGG genes, often of other species, which seem to stand in for this genome's matching genes.

- cis-Aconitate + H+ => Itaconate + CO2 in the cytosol. cis-Aconitate carboxy-lyase (EC 4.1.1.6), encoded by frp:AX769_07395.
- ATP + CoA + Itaconate <=> ADP + Phosphate + Itaconyl-CoA in the cytosol. Itaconate--CoA ligase (ADP-forming) (EC 6.2.1.5), encoded by ppt:PPS_3586 or ppw:PputW619_3509.
- L-Citramalyl-CoA <=> Itaconyl-CoA + H2O in the cytosol. (3S)-Citramalyl-Coa Hydro-Lyase (Itaconyl-Coa-Forming) (EC 4.2.1.56), encoded by ppw:PputW619_3045.
- Succinyl-CoA + Itaconate <=> Succinate + Itaconyl-CoA in the cytosol. Succinyl-CoA:citramalate CoA-transferase (EC 2.8.3.20, 2.8.3.7), encoded by ppw:PputW619_3048 or sya:A6768_20775.
- S-Citramalate + Succinyl-CoA <=> Succinate + L-Citramalyl-CoA in the cytosol. Succinyl-CoA:citramalate CoA-transferase (EC 2.8.3.7), encoded by ppw:PputW619_3048 or cag:Cagg_1331 or cau:Caur_0178.
- L-Citramalyl-CoA <=> Pyruvate + Acetyl-CoA in the cytosol. (3S)-Citramalyl-Coa Pyruvate-Lyase (Acetyl-Coa-Forming) (EC 4.1.3.24, 4.1.3.25), encoded by ppw:PputW619_3049.

Genes: frp:AX769_07395, ppw:PputW619_3045, ppt:PPS_3586, ppw:PputW619_3509, ppw:PputW619_3048, cag:Cagg_1331, cau:Caur_0178, sya:A6768_20775, ppw:PputW619_3049